Organism: Elaeis guineensis
Source: MapMan bin assignment (PLAZA 5.0)

Genes assigned to this bin (1):
- p5.00_sc00035_p0103

MapMan bin: Photosynthesis > photophosphorylation > chlororespiration > NADH dehydrogenase-like (NDH) complex > subcomplex B > component PnsB4/NDF6
Identifier: 1.1.8.1.3.4
Parent bin: Photosynthesis > photophosphorylation > chlororespiration > NADH dehydrogenase-like (NDH) complex > subcomplex B
